Organism: Digitaria exilis
Source: MapMan bin assignment (PLAZA 5.0)

Genes assigned to this bin (2):
- Dexi9A01G0016010
- Dexi9B01G0012400

MapMan bin: Multi-process regulation > phosphatidylinositol and inositol phosphate system > degradation > 5-phosphatase activities > type-IV inositol-polyphosphate 5-phosphatase
Identifier: 27.5.2.4.3
Parent bin: Multi-process regulation > phosphatidylinositol and inositol phosphate system > degradation > 5-phosphatase activities
